Pyrimidine catabolism in Acetobacter aceti TMW2 1153
Subsystem of EMBL GEMs Acetobacter aceti TMW2 1153, a genome-scale metabolic model of Acetobacter aceti TMW2 1153. It holds 3 reactions and 2 genes.
The model file names no subsystems; reactions are grouped by the subsystem or pathway that their identifiers have in BiGG, VMH, KEGG or MetaCyc, so a group may be only a fragment of its pathway.

reaction | equation | compartment | EC | gene rule | PMID
DHPM1: Dihydropyrimidinase (5,6-dihydrouracil) | 5,6-dihydrouracil + H2O => H+ + N-Carbamoyl-beta-alanine | cytosol | 3.5.2.2 | - | -
UPPN: B-ureidopropionase | 2 H+ + H2O + N-Carbamoyl-beta-alanine => Beta-Alanine + CO2 + Ammonium | cytosol | 3.5.1.6 | WP_077814400.1 | -
DURAD: Dihydrouracil dehydrogenase (NADP) | 5,6-dihydrouracil + NADP+ <=> H+ + NADPH + Uracil | cytosol | 1.3.1.2 | WP_077813283.1 | -

Genes: WP_077813283.1, WP_077814400.1